Pyruvate metabolism in Massilibacterium senegalense DSM 100455
Subsystem of AGORA2 Massilibacterium senegalense DSM 100455, a genome-scale metabolic model of Massilibacterium senegalense DSM 100455, version 2.01. It holds 13 reactions and 21 genes.
Reactions are grouped by the subsystem they have in other AGORA2 strains.

1. aldehyde dehydrogenase (aminoacetaldehyde, nad[c]), EC 1.2.1.3
   Aminoacetaldehyde + H2O + NAD+ <-> Glycine + 2 H+ + NADH  (cytoplasm)
   Genes: BN1372_RS00700 or BN1372_RS13405 or BN1372_RS06870 or BN1372_RS07120 or BN1372_RS00740
   MetaNetX MNXR27865

2. acetaldehyde dehydrogenase (acetylating), EC 1.2.1.10
   Acetaldehyde + CoA + NAD+ <-> Acetyl-CoA + H+ + NADH  (cytoplasm)
   Genes: BN1372_RS00705
   MetaNetX MNXR353

3. Acetyl-CoA:carbon-dioxide ligase (ADP-forming), EC 6.4.1.2
   Acetyl-CoA + Carboxybiotin-carboxyl-carrier protein -> Holocarboxylase (biotin covalent bound to Lys residue of apoC) + Malonyl-CoA  (cytoplasm)
   Genes: (BN1372_RS08275 or BN1372_RS10235) and (BN1372_RS10230 or BN1372_RS08275)
   MetaNetX MNXR48676

4. phosphotransacetylase, EC 2.3.1.8
   Acetyl-CoA + phosphate <-> Acetyl phosphate + CoA  (cytoplasm)
   Genes: BN1372_RS13005
   MetaNetX MNXR4502

5. acetate kinase, EC 2.7.2.1
   Acetate + ATP <-> Acetyl phosphate + ADP  (cytoplasm)
   Genes: BN1372_RS10350
   MetaNetX MNXR390

6. acylphosphatase (2), EC 3.6.1.7
   Acetyl phosphate + H2O -> Acetate + H+ + phosphate  (cytoplasm)
   Genes: BN1372_RS13135
   MetaNetX MNXR461

7. alcohol dehydrogenase (glycerol), EC 1.1.1.1
   D-Glyceraldehyde + H+ + NADH <-> Glycerol + NAD+  (cytoplasm)
   Genes: BN1372_RS00705
   MetaNetX MNXR68334

8. alcohol dehydrogenase Propanal
   H+ + NADH + Propanal <-> NAD+ + 1-Propanol  (cytoplasm)
   Genes: BN1372_RS00705

9. Hydroxyacylglutathione Hydrolase, EC 3.1.2.6
   H2O + (R)-S-lactoylglutathionate(1-) -> Reduced glutathione + H+ + D-lactate  (cytoplasm)
   Genes: BN1372_RS13085
   Rhea 25248; KEGG R01736; MetaNetX MNXR100353

10. Malic Enzyme (NADP), EC 1.1.1.40
   L-malate + NADP+ -> CO2 + NADPH + Pyruvate  (cytoplasm)
   Genes: BN1372_RS10240
   Rhea 18256; KEGG R00216; MetaNetX MNXR101443

11. 2-aceto-2-hydroxybutanoate synthase, EC 2.2.1.6
   2-Oxobutanoate + H+ + Pyruvate -> (S)-2-Aceto-2-hydroxybutanoate + CO2  (cytoplasm)
   Genes: BN1372_RS09875 or BN1372_RS09870
   MetaNetX MNXR76182

12. pyruvate dehydrogenase, EC 1.2.1, 1.2.1.51, 1.2.4.1
   CoA + NAD+ + Pyruvate -> Acetyl-CoA + CO2 + NADH  (cytoplasm)
   Genes: BN1372_RS04810 or BN1372_RS04795 or BN1372_RS04800 or BN1372_RS04805

13. Methylglyoxal Synthase, EC 4.2.3.3
   Dihydroxyacetone phosphate -> methylglyoxal + phosphate  (cytoplasm)
   Genes: BN1372_RS07585
   Rhea 17940; KEGG R01016; MetaNetX MNXR101551

Genes: BN1372_RS00700, BN1372_RS13405, BN1372_RS06870, BN1372_RS07120, BN1372_RS00740, BN1372_RS00705, BN1372_RS08275, BN1372_RS10235, BN1372_RS10230, BN1372_RS09875, BN1372_RS09870, BN1372_RS10350, BN1372_RS13135, BN1372_RS13085, BN1372_RS10240, BN1372_RS07585, BN1372_RS04810, BN1372_RS04795, BN1372_RS04800, BN1372_RS04805, BN1372_RS13005